Pathway: Mismatch repair - Xenorhabdus nematophila ATCC 19061
KEGG pathway xne03430
Organism: Xenorhabdus nematophila ATCC 19061 (Prokaryotes > Bacteria > Enterobacteria > Xenorhabdus)
The steps and any description are KEGG's general ones. This genome's genes are matched to them by orthology.
Class: Genetic Information Processing > Replication and repair

DNA mismatch repair (MMR) is a highly conserved biological pathway that plays a key role in maintaining genomic stability. MMR corrects DNA mismatches generated during DNA replication, thereby preventing mutations from becoming permanent in dividing cells. MMR also suppresses homologous recombination and was recently shown to play a role in DNA damage signaling. Defects in MMR are associated with genome-wide instability, predisposition to certain types of cancer including HNPCC, resistance to certain chemotherapeutic agents, and abnormalities in meiosis and sterility in mammalian systems. The Escherichia coli MMR pathway has been extensively studied and is well characterized. In E. coli, the mismatch-activated MutS-MutL-ATP complex licenses MutH to incise the nearest unmethylated GATC sequence. UvrD and an exonuclease generate a gap. This gap is filled by pol III and DNA ligase. The GATC sites are then methylated by Dam. Several human MMR proteins have been identified based on their homology to E. coli MMR proteins. These include human homologs of MutS and MutL. Although E. coli MutS and MutL proteins are homodimers, human MutS and MutL homologs are heterodimers. The role of hemimethylated dGATC sites as a signal for strand discrimination is not conserved from E. coli to human. Human MMR is presumed to be nick-directed in vivo, and is thought to discriminate daughter and template strands using a strand-specific nick.

## Genes
* sbcB (XNC1_2754): exonuclease I, 3'-> 5'-specific; deoxyribophosphodiesterase [K01141; EC 3.1.11.1]
* ligA (XNC1_3208): DNA ligase [K01972; EC 6.5.1.2]
* ligB (XNC1_4509): DNA ligase [K01972; EC 6.5.1.2]
* dnaE (XNC1_3991): DNA polymerase III, alpha subunit [K02337; EC 2.7.7.7]
* dnaN (XNC1_0002): DNA polymerase III, beta-subunit [K02338; EC 2.7.7.7]
* holC (XNC1_4258): DNA polymerase III, chi subunit [K02339; EC 2.7.7.7]
* holA (XNC1_1336): DNA polymerase III, delta subunit, probably ATP hydrolase [K02340; EC 2.7.7.7]
* holB (XNC1_2729): DNA polymerase III, delta prime subunit [K02341; EC 2.7.7.7]
* dnaQ (XNC1_3710): DNA polymerase III: epsilon subunit, 3-5 exonucleolytic proofreading function [K02342; EC 2.7.7.7]
* dnaX (XNC1_0953): DNA polymerase III, tau and gamma subunits; DNA elongation factor III [K02343; EC 2.7.7.7]
* holD (XNC1_3623): DNA polymerase III, psi subunit [K02344; EC 2.7.7.7]
* holE (XNC1_1924): DNA polymerase III, theta subunit [K02345; EC 2.7.7.7]
* ssb (XNC1_3453): single-strand DNA-binding protein [K03111]
* ssb (XNC1_3541): single-strand DNA-binding protein [K03111]
* ssb (XNC1_3653): single-strand DNA-binding protein [K03111]
* ssb (XNC1_3914): single-strand DNA-binding protein [K03111]
* mutS (XNC1_3843): DNA mismatch repair protein MutS [K03555]
* mutL (XNC1_0453): DNA mismatch repair protein MutL [K03572]
* mutH (XNC1_1039): DNA mismatch repair protein MutH [K03573]
* xseA (XNC1_1956): exonuclease VII, large subunit [K03601; EC 3.1.11.6]
* xseB (XNC1_1000): exonuclease VII, small subunit [K03602; EC 3.1.11.6]
* uvrD (XNC1_0413): DNA-dependent ATPase I and helicase II [K03657; EC 5.6.2.4]
* XNC1_1746: putative UvrD/REP helicase [K03657; EC 5.6.2.4]
* dam (XNC1_0059): DNA adenine methylase [K06223; EC 2.1.1.72]
* dam (XNC1_3092): DNA adenine methylase [K06223; EC 2.1.1.72]
* recJ (XNC1_1136): single-stranded-DNA-specific exonuclease [K07462; EC 3.1.-.-]
